Organism: Planobispora rosea. Proteins placed by automatic annotation (unreviewed entries).

Sub-pathway: acetyl-CoA from acetate
Step 1 of 2: acetate kinase (EC 2.7.2.1). Genes: ackA (Pro02_30670, A0A8J3S0N1)
  acetate + ATP = acetyl phosphate + ADP [RHEA:11352]
Step 2 of 2: phosphate acetyltransferase (EC 2.3.1.8). Genes: pta (Pro02_30680, A0A8J3S0J8)
  acetyl-CoA + phosphate = acetyl phosphate + CoA [RHEA:19521]

Pathway: acetyl-CoA biosynthesis (metabolic intermediate biosynthesis) in Planobispora rosea.
